Organism: Phyllostachys edulis
Source: MapMan bin assignment (PLAZA 5.0)

Genes assigned to this bin (2):
- PH02Gene07768
- PH02Gene19686

MapMan bin: RNA biosynthesis > RNA polymerase II-dependent transcription > RNA polymerase-II assembly and nuclear import > nuclear import factor (GPN1/QQT2)
Identifier: 15.3.1.3
Parent bin: RNA biosynthesis > RNA polymerase II-dependent transcription > RNA polymerase-II assembly and nuclear import
